One subsystem of EMBL GEMs Sebaldella termitidis ATCC 33386, a genome-scale metabolic model of Sebaldella termitidis ATCC 33386: 10 reactions and 12 genes.
The model file names no subsystems; reactions are grouped by the subsystem or pathway that their identifiers have in BiGG, VMH, KEGG or MetaCyc, so a group may be only a fragment of its pathway.

1. Alanyl aminopeptidase (cys-gly), EC 3.4.13.18
   Cys-Gly + H2O -> L-Cysteine + Glycine  (cytosol)
   Genes: WP_012860181.1 or WP_012862388.1 or WP_012862784.1

2. Cysteine synthase  Thiosulfate, EC 2.5.1.47, 2.5.1.49, 4.2.99.8
   O-Acetyl-L-serine + Reduced thioredoxin + Thiosulfate <-> Acetate + L-Cysteine + H+ + Sulfite + Oxidized thioredoxin  (cytosol)
   Genes: WP_012862487.1

3. Sulfate adenyltransferase, EC 2.7.7.4
   ATP + GTP + H2O + Sulfate -> Adenosine 5'-phosphosulfate + GDP + Phosphate + Diphosphate  (cytosol)
   Genes: WP_012863404.1

4. Adenylyl-sulfate kinase, EC 2.7.1.25
   Adenosine 5'-phosphosulfate + ATP -> ADP + H+ + 3'-Phosphoadenylyl sulfate  (cytosol)
   Genes: WP_012861645.1

5. Phosphoadenylyl-sulfate reductase (thioredoxin), EC 1.8.4.8
   3'-Phosphoadenylyl sulfate + Reduced thioredoxin -> 2 H+ + Adenosine 3',5'-bisphosphate + Sulfite + Oxidized thioredoxin  (cytosol)
   Genes: WP_012859792.1 or WP_012861226.1

6. 3',5'-bisphosphate nucleotidase, EC 3.1.3.7
   H2O + Adenosine 3',5'-bisphosphate -> AMP + Phosphate  (cytosol)
   Genes: WP_012862131.1

7. Serine O-acetyltransferase, EC 2.3.1.30
   Acetyl-CoA + L-Serine <-> O-Acetyl-L-serine + CoA  (cytosol)
   Genes: WP_012859653.1 or WP_012862815.1

8. Cysteine synthase, EC 2.5.1.65
   O-Acetyl-L-serine + Hydrogen sulfide -> Acetate + L-Cysteine + H+  (cytosol)
   Genes: WP_012861617.1 or WP_012862487.1

9. Cysteine synthase, EC 2.5.1.47, 2.5.1.65
   O-Acetyl-L-serine + Hydrogen sulfide -> Acetate + L-Cysteine  (cytosol)
   Genes: WP_012862487.1

10. O-acetyl-L-serine sulfhydrylase, EC 2.5.1.47
   O-Acetyl-L-serine + Thiosulfate -> Acetate + S-Sulfo-L-cysteine  (cytosol)
   Genes: WP_012862487.1

Genes: WP_012861645.1, WP_012862487.1, WP_012860181.1, WP_012862388.1, WP_012862784.1, WP_012862131.1, WP_012861617.1, WP_012859792.1, WP_012861226.1, WP_012863404.1, WP_012859653.1, WP_012862815.1

Subsystem: Cysteine Metabolism